Organism: Sinorhizobium glycinis. Proteins placed by automatic annotation (unreviewed entries).

Sub-pathway: glutaryl-CoA from L-lysine
Step 6 of 6: dihydrolipoyllysine-residue succinyltransferase (EC 2.3.1.61). Genes: AU381_08215 (A0A178XUV1)
  N(6)-[(R)-dihydrolipoyl]-L-lysyl-[protein] + succinyl-CoA = N(6)-[(R)-S(8)-succinyldihydrolipoyl]-L-lysyl-[protein] + CoA [RHEA:15213]

Pathway: L-lysine degradation via saccharopine pathway (amino-acid degradation) in Sinorhizobium glycinis.
